Ubiquinone and other terpenoid-quinone biosynthesis in Vreelandella stevensii
Subsystem of Halomonas_stevensii_CORRECTED (javiersolerasanchez/TFG_MicrobialCommunity), a genome-scale metabolic model of Vreelandella stevensii. It holds 25 reactions and 13 genes.
The model file names no subsystems; reactions are grouped by the subsystem or pathway that their identifiers have in BiGG, VMH, KEGG or MetaCyc, so a group may be only a fragment of its pathway.

1. Reaction Added from: gene association: original name:s-adenosylmethione:2-demethylmenaquinol methyltransferase added from:Halomonas_stevensii_SEED_model, EC 2.1.1.163
   S-Adenosyl-L-methionine [cytosol_0] + H+ [cytosol_0] + 2dmmq7 [cytosol] <=> S-Adenosyl-homocysteine [cytosol_0] + mql7 [cytosol]

2. rxn03391, EC 2.1.1.201
   S-Adenosyl-L-methionine [cytosol_0] + 2-Hexaprenyl-6-methoxy-1,4-benzoquinone [cytosol] <=> S-Adenosyl-homocysteine [cytosol_0] + H+ [cytosol_0] + 2-Hexaprenyl-3-methyl-6-methoxy-1,4-benzoquinone [cytosol]

3. rxn03392, EC 1.14.13.-
   NADPH [cytosol_0] + O2 [cytosol_0] + 2-Hexaprenyl-3-methyl-6-methoxy-1,4-benzoquinone [cytosol] <=> H2O [cytosol_0] + NADP [cytosol_0] + 2-Hexaprenyl-3-methyl-5-hydroxy-6-methoxy-1,4-benzoquinone [cytosol]

4. rxn03390, EC 1.14.13.-
   O2 [cytosol_0] + 2-Hexaprenyl-6-methoxyphenol [cytosol] <=> H2O [cytosol_0] + 2-Hexaprenyl-6-methoxy-1,4-benzoquinone [cytosol]

5. L-Tyrosine:2-oxoglutarate aminotransferase, EC 2.6.1.1, 2.6.1.5, 2.6.1.57
   2-Oxoglutarate + L-Tyrosine <=> L-Glutamate + p-hydroxyphenylpyruvate  (cytosol_0)
   Genes: (fig|1177117.3.peg.2821) and ()

6. Reaction Added from: gene association: original name:S-adenosyl-L-methionine:2-nonaprenyl-3-methyl-5-hydroxy-6-methoxy- added from:Halomonas_stevensii_SEED_model, EC 2.1.1.64
   S-Adenosyl-L-methionine [cytosol_0] + 3-Demethylubiquinone-9 [cytosol] => S-Adenosyl-homocysteine [cytosol_0] + Ubiquinone-9 [cytosol]

7. rxn04673, EC 2.5.1.-
   1-4-Dihydroxy-2-naphthoate [cytosol_0] + Phytyl diphosphate [cytosol] => CO2 [cytosol_0] + PPi [cytosol_0] + H+ [cytosol_0] + Demethylphylloquinone [cytosol_0]

8. rxn04674, EC 2.1.1.163
   S-Adenosyl-L-methionine + Demethylphylloquinone => S-Adenosyl-homocysteine + H+ + Vitamin K1  (cytosol_0)
   Genes: fig|1177117.3.peg.2899

9. chorismate pyruvate-lyase (4-hydroxybenzoate-forming), EC 4.1.3.40
   Chorismate <=> Pyruvate + 4-Hydroxybenzoate  (cytosol_0)
   Genes: fig|1177117.3.peg.2241

10. rxn03894, EC 2.5.1.-, 2.5.1.39
   4-Hydroxybenzoate [cytosol_0] + all-trans-Hexaprenyl diphosphate [cytosol_0] <=> PPi [cytosol_0] + 3-Hexaprenyl-4-hydroxybenzoate [cytosol]

11. Hydroxybenzoate octaprenyltransferase, EC 2.5.1.-, 2.5.1.39
   4-Hydroxybenzoate + Farnesylfarnesylgeraniol => PPi + 3-Octaprenyl-4-hydroxybenzoate  (cytosol_0)
   Genes: fig|1177117.3.peg.2240

12. Octaprenyl-hydroxybenzoate decarboxylase, EC 4.1.1.-
   H+ + 3-Octaprenyl-4-hydroxybenzoate => CO2 + 2-Octaprenylphenol  (cytosol_0)
   Genes: fig|1177117.3.peg.856

13. rxn03394, EC 1.14.13.-
   NADPH + O2 + H+ + 2-Octaprenylphenol => H2O + NADP + 2-Octaprenyl-6-hydroxyphenol  (cytosol_0)
   Genes: fig|1177117.3.peg.2897 or fig|1177117.3.peg.389

14. 2-octaprenyl-6-hydroxyphenol methylase, EC 2.1.1.222
   S-Adenosyl-L-methionine + 2-Octaprenyl-6-hydroxyphenol => S-Adenosyl-homocysteine + H+ + 2-Octaprenyl-6-methoxyphenol  (cytosol_0)

15. rxn03396, EC 1.14.13.-
   NADPH + O2 + 2-Octaprenyl-6-methoxyphenol <=> H2O + NADP + H+ + 2-Octaprenyl-6-methoxy-1,4-benzoquinone  (cytosol_0)

16. rxn03397_c0, EC 2.1.1.201
   S-Adenosyl-L-methionine + 2-Octaprenyl-6-methoxy-1,4-benzoquinone => S-Adenosyl-homocysteine + H+ + 2-Octaprenyl-3-methyl-6-methoxy-1,4-benzoquinone  (cytosol_0)
   Genes: fig|1177117.3.peg.2899

17. 2-Octaprenyl-3-methyl-6-methoxy-1,4-benzoquinone ,NADPH2:oxygen, EC 1.14.13.-
   NADPH + O2 + 2-Octaprenyl-3-methyl-6-methoxy-1,4-benzoquinone => H2O + NADP + 2-Octaprenyl-3-methyl-5-hydroxy-6-methoxy-1,4-benzoquinone  (cytosol_0)
   Genes: fig|1177117.3.peg.1618 or fig|1177117.3.peg.2392

18. 3-demethylubiquinone-9 3-o-methyltransferase, EC 2.1.1.64
   S-Adenosyl-L-methionine + 2-Octaprenyl-3-methyl-5-hydroxy-6-methoxy-1,4-benzoquinone => S-Adenosyl-homocysteine + Ubiquinone-8  (cytosol_0)

19. Reaction Added from: gene association: original name:solanesyl-diphosphate:4-hydroxybenzoate nonaprenyltransferase added from:Halomonas_stevensii_SEED_model, EC 2.5.1.39
   4-Hydroxybenzoate [cytosol_0] + Solanesyl diphosphate [cytosol] <=> PPi [cytosol_0] + Nonaprenyl-4-hydroxybenzoate [cytosol]

20. Chorismate hydroxymutase, EC 5.4.4.2, 5.4.99.6
   Chorismate => Isochorismate  (cytosol_0)

21. 2-succinyl-5-enolpyruvyl-6-hydroxy-3-cyclohexene-1-carboxylate, EC 2.2.1.9
   2-Oxoglutarate + H+ + Isochorismate => CO2 + 2-Succinyl-5-enolpyruvyl-6-hydroxy-3-cyclohexene-1-carboxylate  (cytosol_0)
   Genes: fig|1177117.3.peg.1934

22. 2-succinyl-6-hydroxy-2,4-cyclohexadiene-1-carboxylate synthase, EC 4.2.99.20
   2-Succinyl-5-enolpyruvyl-6-hydroxy-3-cyclohexene-1-carboxylate => Pyruvate + SHCHC  (cytosol_0)

23. O-succinylbenzoate-CoA synthase, EC 4.2.1.113
   SHCHC <=> H2O + Succinylbenzoate  (cytosol_0)
   Genes: fig|1177117.3.peg.1926

24. O-Succinylbenzoate:CoA ligase (AMP-forming), EC 6.2.1.26
   ATP + CoA + H+ + Succinylbenzoate => PPi + AMP + Succinylbenzoyl-CoA  (cytosol_0)
   Genes: fig|1177117.3.peg.1925

25. rxn05024, EC 4.1.3.36
   H+ + Succinylbenzoyl-CoA => H2O + 1,4-Dihydroxy-2-naphthoyl-CoA  (cytosol_0)
   Genes: fig|1177117.3.peg.1927